Vitamins and Cofactor Biosynthesis in Thermanaerovibrio velox DSM 12556
Subsystem of EMBL GEMs Thermanaerovibrio velox DSM 12556, a genome-scale metabolic model of Thermanaerovibrio velox DSM 12556. It holds 5 reactions and 3 genes.
The model file names no subsystems; reactions are grouped by the subsystem or pathway that their identifiers have in BiGG, VMH, KEGG or MetaCyc, so a group may be only a fragment of its pathway.

- 4-Amino-5-hydroxymethyl-2-methylpyrimidine + CTP -> 4-Amino-2-methyl-5-phosphomethylpyrimidine + CDP + H+ in the cytosol. Hydroxymethylpyrimidine kinase (CTP), encoded by WP_006582794.1.
- 4-Amino-5-hydroxymethyl-2-methylpyrimidine + UTP -> 4-Amino-2-methyl-5-phosphomethylpyrimidine + H+ + UDP in the cytosol. Hydroxymethylpyrimidine kinase (UTP), encoded by WP_006582794.1.
- 4-Amino-5-hydroxymethyl-2-methylpyrimidine + GTP -> 4-Amino-2-methyl-5-phosphomethylpyrimidine + GDP + H+ in the cytosol. Hydroxymethylpyrimidine kinase (GTP), encoded by WP_006582794.1.
- 2-C-methyl-D-erythritol 2,4-cyclodiphosphate + H+ + Ferredoxin (reduced form 4:2) -> 1-hydroxy-2-methyl-2-(E)-butenyl 4-diphosphate + H2O + Ferredoxin (oxidized form 4:2) in the cytosol. 2C-methyl-D-erythritol 2,4 cyclodiphosphate dehydratase, encoded by WP_006583553.1.
- D-4'-Phosphopantothenate + CTP + L-Cysteine -> N-((R)-4-Phosphopantothenoyl)-L-cysteine + CDP + H+ + Phosphate in the cytosol. Phosphopantothenate-cysteine ligase (EC 6.3.2.5), encoded by WP_006583627.1.